Molybdopterin biosynthesis in Exophiala spinifera

Class: Cofactor biosynthesis. Proteins placed by automatic annotation (unreviewed entries).

Member: molybdopterin synthase (EC 2.8.1.12). Genes: cnxH (PV08_05317, A0A0D1ZR31)
  2 [molybdopterin-synthase sulfur-carrier protein]-C-terminal-Gly-aminoethanethioate + cyclic pyranopterin phosphate + H2O = molybdopterin + 2 [molybdopterin-synthase sulfur-carrier protein]-C-terminal Gly-Gly + 2 H(+) [RHEA:26333]
Member: molybdopterin molybdotransferase (EC 2.10.1.1); molybdopterin adenylyltransferase (EC 2.7.7.75). Genes: PV08_01931 (A0A0D1Z113)
  adenylyl-molybdopterin + molybdate = Mo-molybdopterin + AMP + H(+) [RHEA:35047]
  molybdopterin + ATP + H(+) = adenylyl-molybdopterin + diphosphate [RHEA:31331]
Member: GTP 3',8-cyclase (EC 4.1.99.22). Genes: PV08_11724 (A0A0D2ATB1), PV08_03183 (A0A0D2C5Q8)
  GTP + AH2 + S-adenosyl-L-methionine = (8S)-3',8-cyclo-7,8-dihydroguanosine 5'-triphosphate + 5'-deoxyadenosine + L-methionine + A + H(+) [RHEA:49576]
Member: cyclic pyranopterin monophosphate synthase (EC 4.6.1.17). Genes: PV08_03182 (A0A0D2BIZ2)
  (8S)-3',8-cyclo-7,8-dihydroguanosine 5'-triphosphate = cyclic pyranopterin phosphate + diphosphate [RHEA:49580]
Other members. Genes: cnxG (PV08_10980, A0A0D2AY89)
